Organism: Brucella rhizosphaerae. Proteins placed by automatic annotation (unreviewed entries).

Sub-pathway: xanthine from guanine
Step 1 of 1: guanine deaminase (EC 3.5.4.3). Genes: guaD (CEV32_2425, A0A256F572)
  guanine + H2O + H(+) = xanthine + NH4(+) [RHEA:14665]

Pathway: guanine degradation (purine metabolism) in Brucella rhizosphaerae.
